Aromatic amino acid biosynthesis in Lachnoanaerobaculum umeaense DSM 23576

Genome GCF_003589745.1 (Clostridia); 19 of 23 orthologous groups present.

- AroGA, 3-deoxy-D-arabino-heptulosonate 7-phosphate (DAHP) synthase (COG2876; EC 2.5.1.54): D4A81_RS12380 (WP_111525081.1, 337 aa)
- AroG1, 3-deoxy-D-arabino-heptulosonate 7-phosphate (DAHP) synthase (COG0722; EC 2.5.1.54): D4A81_RS11970 (WP_111525822.1, 342 aa)
- AroB, 3-dehydroquinate synthetase (COG0337; EC 4.2.3.4): D4A81_RS05385 (WP_111524097.1, 362 aa)
- AroQ, 3-dehydroquinate dehydratase (COG0757; EC 4.2.1.10): D4A81_RS04655 (WP_111525382.1, 145 aa)
- AroE, Shikimate 5-dehydrogenase (COG0169; EC 1.1.1.25): D4A81_RS04650 (WP_111525381.1, 289 aa)
- AroK, Shikimate kinase (COG0703; EC 2.7.1.71): D4A81_RS03085 (WP_111525185.1, 251 aa), D4A81_RS10175 (WP_111524740.1, 169 aa)
- AroA, 5-enolpyruvylshikimate-3-phosphate synthase (COG0128; EC 2.5.1.19): D4A81_RS04590 (WP_111525369.1, 416 aa)
- AroC, Chorismate synthase (COG0082; EC 4.2.3.5): D4A81_RS02890 (WP_111525220.1, 370 aa)
- PheA, Chorismate mutase (COG1605; EC 5.4.99.5): D4A81_RS10995 (WP_111524003.1, 90 aa)
- PheA2, Prephenate dehydratase (COG0077; EC 4.2.1.51): D4A81_RS05740 (WP_111524963.1, 324 aa)
- TyrA, Prephenate dehydrogenase (COG0287; EC 1.3.1.12): D4A81_RS04595 (WP_111525370.1, 363 aa)
- TrpE, Anthranilate/para-aminobenzoate synthases component I (COG0147): D4A81_RS12385 (WP_111525082.1, 487 aa)
- PabA, Anthranilate/para-aminobenzoate synthase component II (glutamine amidotransferase) (COG0512): D4A81_RS12390 (WP_111525083.1, 188 aa)
- TrpD, Anthranilate phosphoribosyltransferase glycosyltransferase domain (COG0547; EC 2.4.2.18): D4A81_RS12395 (WP_111525084.1, 338 aa)
- TrpF, Phosphoribosylanthranilate isomerase (COG0135; EC 5.3.1.24): D4A81_RS12405 (WP_111525086.1, 203 aa)
- TrpC, Indole-3-glycerol phosphate synthase (COG0134; EC 4.1.1.48): D4A81_RS12400 (WP_111525085.1, 267 aa)
- TrpA, Tryptophan synthase alpha chain (COG0159; EC 4.2.1.20): D4A81_RS12415 (WP_111525088.1, 256 aa)
- TrpB, Tryptophan synthase beta chain (COG0133; EC 4.2.1.20): D4A81_RS12410 (WP_111525087.1, 396 aa)
- TrpB2, Predicted alternative tryptophan synthase beta-subunit (paralog of TrpB) (COG1350; EC 4.2.1.20): D4A81_RS11495 (WP_111524289.1, 454 aa)
Not found in this genome: AroG2 (COG3200), AroD (COG0710), AroK2 (COG1685), AroH (COG4401)
